Pathway: C5-Branched dibasic acid metabolism - Maridesulfovibrio salexigens
KEGG pathway dsa00660
Organism: Maridesulfovibrio salexigens (Prokaryotes > Bacteria > Thermodesulfobacteriota > Maridesulfovibrio)
Derived from the reference map by orthology, which does not show that the pathway is active here.
Class: Metabolism > Carbohydrate metabolism

[Isoleucine biosynthesis, pyruvate => 2-oxobutanoate (module M00535, partly present)]
1. Pyruvate => (R)-2-Methylmalate. Reaction R07399. No gene is listed for this step.
2. (R)-2-Methylmalate <=> 2-Methylmaleate. (R)-2-Methylmalate <=> 2-Methylmaleate + H2O (R03896, EC 4.2.1.35). Catalysed by 3-isopropylmalate/(R)-2-methylmalate dehydratase large subunit: Desal_1583; 3-isopropylmalate/(R)-2-methylmalate dehydratase small subunit: Desal_1584.
3. 2-Methylmaleate <=> D-erythro-3-Methylmalate. 2-Methylmaleate + H2O <=> D-erythro-3-Methylmalate (R03898, EC 4.2.1.35). Catalysed by 3-isopropylmalate/(R)-2-methylmalate dehydratase large subunit: Desal_1583; 3-isopropylmalate/(R)-2-methylmalate dehydratase small subunit: Desal_1584.
4. D-erythro-3-Methylmalate <=> 2-Oxobutanoate. 2-Oxobutanoate + CO2 + NADH + H+ <=> D-erythro-3-Methylmalate + NAD+ (R00994, EC 1.1.1.85). Catalysed by 3-isopropylmalate dehydrogenase: Desal_1585.

[Further reactions]
Pyruvate => (S)-2-Acetolactate. (S)-2-Acetolactate + CO2 <=> 2 Pyruvate (R00226, EC 2.2.1.6). Catalysed by acetolactate synthase I/II/III large subunit: Desal_1769, Desal_2398; acetolactate synthase I/III small subunit: Desal_1479, Desal_1770, Desal_2397.
(S)-2-Acetolactate => (R)-Acetoin. (S)-2-Acetolactate <=> (R)-Acetoin + CO2 (R02948, EC 4.1.1.5). Catalysed by acetolactate decarboxylase: Desal_3418.
Itaconate <=> Itaconyl-CoA. ATP + Itaconate + CoA <=> ADP + Orthophosphate + Itaconyl-CoA (R02404, EC 6.2.1.5). Catalysed by succinyl-CoA synthetase alpha subunit: Desal_2045.
